Organism: Domibacillus epiphyticus. Proteins placed by automatic annotation (unreviewed entries).

Sub-pathway: (S)-dihydroorotate from bicarbonate
Step 1 of 3: carbamoyl-phosphate synthase (glutamine-hydrolyzing) (EC 6.3.5.5); carbamoyl-phosphate synthase (ammonia) (EC 6.3.4.16). Genes: carB (BTO28_00400, A0A1V2ACH0)
  hydrogencarbonate + L-glutamine + 2 ATP + H2O = carbamoyl phosphate + L-glutamate + 2 ADP + phosphate + 2 H(+) [RHEA:18633]
  hydrogencarbonate + NH4(+) + 2 ATP = carbamoyl phosphate + 2 ADP + phosphate + 2 H(+) [RHEA:18029]
Step 2 of 3: aspartate carbamoyltransferase (EC 2.1.3.2). Genes: pyrB (BTO28_00385, A0A1V2AC52)
  carbamoyl phosphate + L-aspartate = N-carbamoyl-L-aspartate + phosphate + H(+) [RHEA:20013]
Step 3 of 3: dihydroorotase (EC 3.5.2.3). Genes: pyrC (BTO28_00390, A0A1V2AC22)
  (S)-dihydroorotate + H2O = N-carbamoyl-L-aspartate + H(+) [RHEA:24296]

Sub-pathway: orotate from (S)-dihydroorotate (NAD(+) route)
Step 1 of 1: dihydroorotate dehydrogenase (NAD(+)) (EC 1.3.1.14). Genes: pyrD (BTO28_00410, A0A1V2ACM2)
  (S)-dihydroorotate + NAD(+) = orotate + NADH + H(+) [RHEA:13513]
  (S)-dihydroorotate + A = orotate + AH2 [RHEA:18073]

Sub-pathway: UMP from orotate
Step 1 of 2: orotate phosphoribosyltransferase (EC 2.4.2.10). Genes: pyrE (BTO28_00420, A0A1V2AC26)
  orotidine 5'-phosphate + diphosphate = orotate + 5-phospho-alpha-D-ribose 1-diphosphate [RHEA:10380]
Step 2 of 2: orotidine-5'-phosphate decarboxylase (EC 4.1.1.23). Genes: pyrF (BTO28_00415, A0A1V2AC27)
  orotidine 5'-phosphate + H(+) = UMP + CO2 [RHEA:11596]

Not placed at a step:
Other members. Genes: pyrK (BTO28_00405, A0A1V2AC20)

Pathway: UMP biosynthesis via de novo pathway (pyrimidine metabolism) in Domibacillus epiphyticus.
